Organism: Slackia heliotrinireducens DSM 20476. Proteins placed by automatic annotation (unreviewed entries).

Member. Genes: Shel_00540 (C7N0Q1)
  C-terminal L-cysteinyl-[HypE protein] + carbamoyl phosphate + ATP + H2O = C-terminal S-carboxamide-L-cysteinyl-[HypE protein] + AMP + phosphate + diphosphate + H(+) [RHEA:55636]

Pathway: [NiFe] hydrogenase maturation (protein modification) in Slackia heliotrinireducens DSM 20476.
